Cell wall biosynthesis in Dorea longicatena ERR1022383
Subsystem of AGORA2 Dorea longicatena ERR1022383, a genome-scale metabolic model of Dorea longicatena ERR1022383, version 2.01. It holds 64 reactions and 102 genes.

- N-Acetyl-beta-D-mannosaminyl-1,4-N-acetyl-D- glucosaminyldiphosphoundecaprenol + 45 CDPglycerol <-> 45 CMP + 45 proton + Prenol-45n teichoic acid in the cytosol. CDP-glycerol polyglycerophosphate glycerophosphotransferase, encoded by ERR1022383.contigs.RAST.CDS.12653 and (ERR1022383.contigs.RAST.CDS.15235 or ERR1022383.contigs.RAST.CDS.8783).
- 45 D-alanine + 45 ATP + Prenol-45n teichoic acid -> 45 AMP + 45 Water + 45 Diphosphate + Prenol-45n teichoic acid-alanine substituted in the cytosol. D-alanine-polyphosphoribitol ligase, encoded by ERR1022383.contigs.RAST.CDS.14266 and unknown genes.
- Peptidoglycan polymer (n-1 subunits) + Prenol-45n teichoic acid-alanine substituted <-> glycerol teichoic acid (n=45), linked, D-ala substituted + Undecaprenyl phosphate in the cytosol. Teichoic acid D-alanine substituted export, encoded by (ERR1022383.contigs.RAST.CDS.8776 or ERR1022383.contigs.RAST.CDS.1018 or ERR1022383.contigs.RAST.CDS.7328 or ERR1022383.contigs.RAST.CDS.6285 or ERR1022383.contigs.RAST.CDS.2665 or ERR1022383.contigs.RAST.CDS.6843) and ERR1022383.contigs.RAST.CDS.6844.
- UDP-N-acetyl-alpha-D-glucosamine(2-) + Undecaprenyl phosphate -> UMP + Undecaprenyl diphospho N-acetyl-glucosamine in the cytosol. UDP-N-acetylglucosamine:undecaprenylphosphate N-acetylglucosamine -1-phosphate transferase (EC 2.7.8.33), encoded by ERR1022383.contigs.RAST.CDS.4917 or ERR1022383.contigs.RAST.CDS.10383.
- Water + 30 UDP-N-acetyl-D-galactosamine(2-) + 30 UDPglucose <-> minor teichoic acid (acetylgalactosamine glucose phosphate, n=30) + 30 UDP + 30 UMP in the cytosol. Minor teichoic acid synthesis (n=30), no gene assigned.
- 45 UDP-N-acetyl-D-galactosamine(2-) + 45 UDP-D-glucuronate <-> 45 proton + teichuronic acid (GlcA + GalNac, 45 repeating unit) + 45 UDP + 45 UMP in the cytosol. teichuronic acid n=45 unlinked GalNAc-GlcA repeated, encoded by ERR1022383.contigs.RAST.CDS.12656 and unknown gene and ERR1022383.contigs.RAST.CDS.6514 and unknown genes.
- UDP-N-acetylmuramoyl-L-alanyl-gamma-D-glutamyl-L-lysyl-D-alanyl-D-alanine + Undecaprenyl phosphate -> Undecaprenyl-diphospho-N-acetylmuramoyl-L-alanyl-gamma-D-glutamyl-L-lysyl-D-alanyl-D-alanine + UMP in the cytosol. phospho-N-acetylmuramoyl-pentapeptide-transferase (gamma-glutamate) (EC 2.7.8.13), encoded by ERR1022383.contigs.RAST.CDS.4294 or ERR1022383.contigs.RAST.CDS.6428 or ERR1022383.contigs.RAST.CDS.7265 or ERR1022383.contigs.RAST.CDS.11602 or ERR1022383.contigs.RAST.CDS.16211 or ERR1022383.contigs.RAST.CDS.7515.
- Undecaprenyl-diphospho-N-acetylmuramoyl-L-alanyl-gamma-D-glutamyl-L-lysyl-D-alanyl-D-alanine + UDP-N-acetyl-alpha-D-glucosamine(2-) -> proton + Undecaprenyl-diphospho-N-acetylmuramoyl-(N-acetylglucosamine)-L-alanyl-gamma-D-glutamyl-L-lysyl-D-alanyl-D-alanine + UDP in the cytosol. UDP-N-acetylglucosamine-N-acetylmuramyl-(pentapeptide)pyrophosphoryl-undecaprenol N-acetylglucosamine transferase (EC 2.4.1.227), encoded by ERR1022383.contigs.RAST.CDS.2417 or ERR1022383.contigs.RAST.CDS.10283 or ERR1022383.contigs.RAST.CDS.5022 or ERR1022383.contigs.RAST.CDS.11932 or ERR1022383.contigs.RAST.CDS.16214 or ERR1022383.contigs.RAST.CDS.7228 or ERR1022383.contigs.RAST.CDS.10987.
- ATP + Ammonium + Undecaprenyl-diphospho-N-acetylmuramoyl-(N-acetylglucosamine)-L-alanyl-gamma-D-glutamyl-L-lysyl-D-alanyl-D-alanine -> ADP + proton + hydrogenphosphate + Undecaprenyl-diphospho-N-acetylmuramoyl-(N-acetylglucosamine)-L-alanyl-D-isoglutaminyl-L-lysyl-D-alanyl-D-alanine in the cytosol. glutamine synthetase (uaaGgla) (EC 6.3.1.2), encoded by ERR1022383.contigs.RAST.CDS.5208 or ERR1022383.contigs.RAST.CDS.9186 or ERR1022383.contigs.RAST.CDS.15494 or ERR1022383.contigs.RAST.CDS.8950 or ERR1022383.contigs.RAST.CDS.12955.
- Undecaprenyl phosphate + UDP-N-acetylmuramoyl-L-alanyl-D-glutamyl-meso-2,6-diaminopimeloyl-D-alanyl-D-alanine -> Undecaprenyl-diphospho-N-acetylmuramoyl-L-alanyl-D-glutamyl-meso-2,6-diaminopimeloyl-D-alanyl-D-alanine + UMP in the cytosol. phospho-N-acetylmuramoyl-pentapeptide-transferase (meso-2,6-diaminopimelate) (EC 2.7.8.13), encoded by ERR1022383.contigs.RAST.CDS.7515 or ERR1022383.contigs.RAST.CDS.7265 or ERR1022383.contigs.RAST.CDS.6428 or ERR1022383.contigs.RAST.CDS.4294 or ERR1022383.contigs.RAST.CDS.16211 or ERR1022383.contigs.RAST.CDS.11602.
- UDP-N-acetyl-alpha-D-glucosamine(2-) + Undecaprenyl-diphospho-N-acetylmuramoyl-L-alanyl-D-glutamyl-meso-2,6-diaminopimeloyl-D-alanyl-D-alanine -> proton + Undecaprenyl-diphospho-N-acetylmuramoyl-(N-acetylglucosamine)-L-ala-D-glu-meso-2,6-diaminopimeloyl-D-ala-D-ala + UDP in the cytosol. UDP-N-acetylglucosamine-N-acetylmuramyl-(pentapeptide)pyrophosphoryl-undecaprenol N-acetylglucosamine transferase (EC 2.4.1.227), encoded by ERR1022383.contigs.RAST.CDS.5022 or ERR1022383.contigs.RAST.CDS.10283 or ERR1022383.contigs.RAST.CDS.2417 or ERR1022383.contigs.RAST.CDS.10987 or ERR1022383.contigs.RAST.CDS.11932 or ERR1022383.contigs.RAST.CDS.7228 or ERR1022383.contigs.RAST.CDS.16214.
- ATP + Ammonium + Undecaprenyl-diphospho-N-acetylmuramoyl-(N-acetylglucosamine)-L-ala-D-glu-meso-2,6-diaminopimeloyl-D-ala-D-ala -> ADP + proton + hydrogenphosphate + Undecaprenyl-diphospho-N-acetylmuramoyl-(N-acetylglucosamine)-L-alanyl-D-glutaminyl-meso-2,6-diaminopimeloyl-D-alanyl-D-alanine in the cytosol. glutamine synthetase (uaagmda) (EC 6.3.1.2), encoded by ERR1022383.contigs.RAST.CDS.9186 or ERR1022383.contigs.RAST.CDS.5208 or ERR1022383.contigs.RAST.CDS.15494 or ERR1022383.contigs.RAST.CDS.8950 or ERR1022383.contigs.RAST.CDS.12955.
- Peptidoglycan polymer (n-1 subunits) + proton + Undecaprenyl-diphospho-N-acetylmuramoyl-(N-acetylglucosamine)-L-ala-D-glu-meso-2,6-diaminopimeloyl-D-ala-D-ala -> Peptidoglycan polymer (n subunits) + Carbon dioxide + Undecaprenyl diphosphate in the cytosol. Peptidoglycan subunit synthesis, encoded by ERR1022383.contigs.RAST.CDS.13246 or ERR1022383.contigs.RAST.CDS.1146 or ERR1022383.contigs.RAST.CDS.14638 or ERR1022383.contigs.RAST.CDS.13232 or ERR1022383.contigs.RAST.CDS.1903 or ERR1022383.contigs.RAST.CDS.14634.
- Water + Undecaprenyl diphosphate -> proton + hydrogenphosphate + Undecaprenyl phosphate in the cytosol. undecaprenyl-diphosphatase (EC 3.6.1.27), encoded by ERR1022383.contigs.RAST.CDS.5168 or ERR1022383.contigs.RAST.CDS.3342 or ERR1022383.contigs.RAST.CDS.5831 or ERR1022383.contigs.RAST.CDS.12367 or ERR1022383.contigs.RAST.CDS.6687.
- Peptidoglycan polymer (n-1 subunits) + Prenol-45n teichoic acid-glucose substituted <-> glycerol teichoic acid (n=45), linked, glucose substituted + Undecaprenyl phosphate in the cytosol. Teichoic acid glucose substituted export, encoded by ERR1022383.contigs.RAST.CDS.6844 and (ERR1022383.contigs.RAST.CDS.2665 or ERR1022383.contigs.RAST.CDS.6843 or ERR1022383.contigs.RAST.CDS.8776 or ERR1022383.contigs.RAST.CDS.1018 or ERR1022383.contigs.RAST.CDS.7328 or ERR1022383.contigs.RAST.CDS.6285).
- Peptidoglycan polymer (n-1 subunits) + Prenol-45n teichoic acid <-> glycerol teichoic acid (n=45), linked, unsubstituted + Undecaprenyl phosphate in the cytosol. Teichoic acid unsubstituted export, encoded by (ERR1022383.contigs.RAST.CDS.7328 or ERR1022383.contigs.RAST.CDS.8776 or ERR1022383.contigs.RAST.CDS.1018 or ERR1022383.contigs.RAST.CDS.6285 or ERR1022383.contigs.RAST.CDS.2665 or ERR1022383.contigs.RAST.CDS.6843) and ERR1022383.contigs.RAST.CDS.6844.
- Prenol-45n teichoic acid + 45 UDPglucose <-> 45 proton + Prenol-45n teichoic acid-glucose substituted + 45 UDP in the cytosol. Polyglycerol-phosphate alpha-glucosyltransferase, no gene assigned.
- Ethanolamine -> Acetaldehyde + Ammonium in the cytosol. Ethanolamine ammonia-lyase (EC 4.3.1.7), encoded by ERR1022383.contigs.RAST.CDS.11564 or ERR1022383.contigs.RAST.CDS.11565.
- Acetyl-CoA + D-Glucosamine 1-phosphate -> N-Acetyl-D-glucosamine 1-phosphate + Coenzyme A + proton in the cytosol. glucosamine-1-phosphate N-acetyltransferase (EC 2.3.1.157), encoded by unknown gene and (ERR1022383.contigs.RAST.CDS.7996 or ERR1022383.contigs.RAST.CDS.6388 or ERR1022383.contigs.RAST.CDS.8390 or ERR1022383.contigs.RAST.CDS.1747).
- ATP + Ammonium + Undecaprenyl-diphospho-N-acetylmuramoyl-(N-acetylglucosamine)-L-alanyl-D-glutamyl-L-lysyl-D-alanyl-D-alanine -> ADP + proton + hydrogenphosphate + Undecaprenyl-diphospho-N-acetylmuramoyl-(N-acetylglucosamine)-L-alanyl-D-glutaminyl-L-lysyl-D-alanyl-D-alanine in the cytosol. glutamine synthetase (uaaAgld) (EC 6.3.1.2), encoded by ERR1022383.contigs.RAST.CDS.8950 or ERR1022383.contigs.RAST.CDS.12955 or ERR1022383.contigs.RAST.CDS.15494 or ERR1022383.contigs.RAST.CDS.5208 or ERR1022383.contigs.RAST.CDS.9186.
- Glycerol 3-phosphate + fa6coa,Iso-C16:0 CoA Isohexadecanoyl-CoA <-> 1-hexadecanoyl-sn-glycerol 3-phosphate + Coenzyme A in the cytosol. Hexadecanoyl(palmitoyl)-glycerol-3-phosphate O-acyltransferase, encoded by (ERR1022383.contigs.RAST.CDS.14037 or ERR1022383.contigs.RAST.CDS.11767 or ERR1022383.contigs.RAST.CDS.5508 or ERR1022383.contigs.RAST.CDS.9032) and (ERR1022383.contigs.RAST.CDS.11657 or ERR1022383.contigs.RAST.CDS.5517 or ERR1022383.contigs.RAST.CDS.5335 or ERR1022383.contigs.RAST.CDS.6163).
- 1,2-Diisoheptadecanoyl-sn-glycerol + UDPglucose <-> proton + Monoglucosyl-1,2 diisoheptadecanoylglycerol + UDP in the cytosol. isoheptadecanoyl-UDP-glucosyltransferase (monoglucosyl), encoded by ERR1022383.contigs.RAST.CDS.8732.
- Monoglucosyl-1,2 diisoheptadecanoylglycerol + UDPglucose <-> Diglucosyl-1,2 diisoheptadecanoylglycerol + proton + UDP in the cytosol. isoheptadecanoyl-UDP-glucosyltransferase (diglucosyl), encoded by ERR1022383.contigs.RAST.CDS.8732.
- 24 CDPglycerol + Diglucosyl-1,2 diisoheptadecanoylglycerol <-> 24 CMP + 24 proton + Isoheptadecanoyllipoteichoic acid (n=24), linked, unsubstituted in the cytosol. isoheptadecanoyl-lipoteichoic acid synthesis (n=24), linked, unsubstituted (EC 2.7.8.12), encoded by ERR1022383.contigs.RAST.CDS.8783 or ERR1022383.contigs.RAST.CDS.15235.
- Isoheptadecanoyllipoteichoic acid (n=24), linked, unsubstituted + 24 UDP-N-acetyl-alpha-D-glucosamine(2-) <-> 24 proton + Isoheptadecanoyllipoteichoic acid (n=24), linked, N-acetyl-D-glucosamine + 24 UDP in the cytosol. isoheptadecanoyl-lipoteichoic acid synthesis (n=24), linked, N-acetylglucosamine substituted (EC 2.7.8.-), encoded by ERR1022383.contigs.RAST.CDS.10383 or ERR1022383.contigs.RAST.CDS.4917.
- 1,2-Diisopentadecanoyl-sn-glycerol + UDPglucose <-> proton + Monoglucosyl-1,2 diisopentadecanoylglycerol + UDP in the cytosol. isopentadecanoyl-UDP-glucosyltransferase (monoglucosyl), encoded by ERR1022383.contigs.RAST.CDS.8732.
- Monoglucosyl-1,2 diisopentadecanoylglycerol + UDPglucose <-> Diglucosyl-1,2 diisopentadecanoylglycerol + proton + UDP in the cytosol. isopentadecanoyl-UDP-glucosyltransferase (diglucosyl), encoded by ERR1022383.contigs.RAST.CDS.8732.
- 24 CDPglycerol + Diglucosyl-1,2 diisopentadecanoylglycerol <-> 24 CMP + 24 proton + Isopentadecanoyllipoteichoic acid (n=24), linked, unsubstituted in the cytosol. isopentadecanoyl-lipoteichoic acid synthesis (n=24), linked, unsubstituted (EC 2.7.8.12), encoded by ERR1022383.contigs.RAST.CDS.8783 or ERR1022383.contigs.RAST.CDS.15235.
- Isopentadecanoyllipoteichoic acid (n=24), linked, unsubstituted + 24 UDP-N-acetyl-alpha-D-glucosamine(2-) <-> 24 proton + Isopentadecanoyllipoteichoic acid (n=24), linked, N-acetyl-D-glucosamine + 24 UDP in the cytosol. isopentadecanoyl-lipoteichoic acid synthesis (n=24), linked, N-acetylglucosamine substituted (EC 2.7.8.-), encoded by ERR1022383.contigs.RAST.CDS.4917 or ERR1022383.contigs.RAST.CDS.10383.
- 1,2-Diisotetradecanoyl-sn-glycerol + UDPglucose <-> proton + Monoglucosyl-1,2 diisotetradecanoylglycerol + UDP in the cytosol. isotetradecanoyl-UDP-glucosyltransferase (monoglucosyl), encoded by ERR1022383.contigs.RAST.CDS.8732.
- Monoglucosyl-1,2 diisotetradecanoylglycerol + UDPglucose <-> Diglucosyl-1,2 diisotetradecanoylglycerol + proton + UDP in the cytosol. isotetradecanoyl-UDP-glucosyltransferase (diglucosyl), encoded by ERR1022383.contigs.RAST.CDS.8732.
- 24 CDPglycerol + Diglucosyl-1,2 diisotetradecanoylglycerol <-> 24 CMP + 24 proton + Isotetradecanoyllipoteichoic acid (n=24), linked, unsubstituted in the cytosol. isotetradecanoyl-lipoteichoic acid synthesis (n=24), linked, unsubstituted (EC 2.7.8.12), encoded by ERR1022383.contigs.RAST.CDS.15235 or ERR1022383.contigs.RAST.CDS.8783.
- Isotetradecanoyllipoteichoic acid (n=24), linked, unsubstituted + 24 UDP-N-acetyl-alpha-D-glucosamine(2-) <-> 24 proton + Isotetradecanoyllipoteichoic acid (n=24), linked, N-acetyl-D-glucosamine + 24 UDP in the cytosol. isotetradecanoyl-lipoteichoic acid synthesis (n=24), linked, N-acetylglucosamine substituted (EC 2.7.8.-), encoded by ERR1022383.contigs.RAST.CDS.4917 or ERR1022383.contigs.RAST.CDS.10383.
- 1,2-Diisohexadecanoyl-sn-glycerol + UDPglucose <-> proton + Monoglucosyl-1,2 diisohexadecanoylglycerol + UDP in the cytosol. isohexadecanoyl-UDP-glucosyltransferase (monoglucosyl), encoded by ERR1022383.contigs.RAST.CDS.8732.
- Monoglucosyl-1,2 diisohexadecanoylglycerol + UDPglucose <-> Diglucosyl-1,2 diisohexadecanoylglycerol + proton + UDP in the cytosol. isohexadecanoyl-UDP-glucosyltransferase (diglucosyl), encoded by ERR1022383.contigs.RAST.CDS.8732.
- 24 CDPglycerol + Diglucosyl-1,2 diisohexadecanoylglycerol <-> 24 CMP + 24 proton + Isohexadecanoyllipoteichoic acid (n=24), linked, unsubstituted in the cytosol. isohexadecanoyl-lipoteichoic acid synthesis (n=24), linked, unsubstituted (EC 2.7.8.12), encoded by ERR1022383.contigs.RAST.CDS.8783 or ERR1022383.contigs.RAST.CDS.15235.
- Isohexadecanoyllipoteichoic acid (n=24), linked, unsubstituted + 24 UDP-N-acetyl-alpha-D-glucosamine(2-) <-> 24 proton + Isohexadecanoyllipoteichoic acid (n=24), linked, N-acetyl-D-glucosamine + 24 UDP in the cytosol. isohexadecanoyl-lipoteichoic acid synthesis (n=24), linked, N-acetylglucosamine substituted (EC 2.7.8.-), encoded by ERR1022383.contigs.RAST.CDS.10383 or ERR1022383.contigs.RAST.CDS.4917.
- 1,2-Diacyl-sn-glycerol (ditetradecanoyl, n-C14:0) + UDPglucose <-> proton + Monoglucosyl-1,2 dimyristoylglycerol + UDP in the cytosol. Myristoyl-UDP-glucosyltransferase monoglucosyl, encoded by ERR1022383.contigs.RAST.CDS.8732.
- Monoglucosyl-1,2 dimyristoylglycerol + UDPglucose <-> Diglucosyl-1,2 dimyristoylglycerol + proton + UDP in the cytosol. Myristoyl-UDP-glucosyltransferase diglucosyl, encoded by ERR1022383.contigs.RAST.CDS.8732.
- 24 CDPglycerol + Diglucosyl-1,2 dimyristoylglycerol <-> 24 CMP + 24 proton + Myristoyllipoteichoic acid (n=24), linked, unsubstituted in the cytosol. myristoyl-lipoteichoic acid synthesis (n=24), linked, unsubstituted (EC 2.7.8.12), encoded by ERR1022383.contigs.RAST.CDS.8783 or ERR1022383.contigs.RAST.CDS.15235.
- Myristoyllipoteichoic acid (n=24), linked, unsubstituted + 24 UDP-N-acetyl-alpha-D-glucosamine(2-) <-> 24 proton + Myristoyllipoteichoic acid (n=24), linked, N-acetyl-D-glucosamine + 24 UDP in the cytosol. myristoyl-lipoteichoic acid synthesis (n=24), linked, N-acetylglucosamine substituted (EC 2.7.8.-), encoded by ERR1022383.contigs.RAST.CDS.10383 or ERR1022383.contigs.RAST.CDS.4917.
- D-Glucosamine 1-phosphate <-> D-Glucosamine 6-phosphate in the cytosol. phosphoglucosamine mutase (EC 5.4.2.10), encoded by ERR1022383.contigs.RAST.CDS.3052 or ERR1022383.contigs.RAST.CDS.11955 or ERR1022383.contigs.RAST.CDS.12196 or ERR1022383.contigs.RAST.CDS.708 or ERR1022383.contigs.RAST.CDS.13560 or ERR1022383.contigs.RAST.CDS.7007 or ERR1022383.contigs.RAST.CDS.1544.
- 1,2-Diacyl-sn-glycerol (dihexadecanoyl, n-C16:0) + UDPglucose <-> proton + Monoglucosyl-1,2 dipalmitoylglycerol + UDP in the cytosol. Palmitoyl-UDP-glucosyltransferase monoglucosyl, encoded by ERR1022383.contigs.RAST.CDS.8732.
- Monoglucosyl-1,2 dipalmitoylglycerol + UDPglucose <-> Diglucosyl-1,2 dipalmitoylglycerol + proton + UDP in the cytosol. Palmitoyl-UDP-glucosyltransferase diglucosyl, encoded by ERR1022383.contigs.RAST.CDS.8732.
- 24 CDPglycerol + Diglucosyl-1,2 dipalmitoylglycerol <-> 24 CMP + 24 proton + Palmitoyllipoteichoic acid (n=24), linked, unsubstituted in the cytosol. palmitoyl-lipoteichoic acid synthesis (n=24), linked, unsubstituted (EC 2.7.8.12), encoded by ERR1022383.contigs.RAST.CDS.8783 or ERR1022383.contigs.RAST.CDS.15235.
- Palmitoyllipoteichoic acid (n=24), linked, unsubstituted + 24 UDP-N-acetyl-alpha-D-glucosamine(2-) <-> 24 proton + Palmitoyllipoteichoic acid (n=24), linked, N-acetyl-D-glucosamine + 24 UDP in the cytosol. palmitoyl-lipoteichoic acid synthesis (n=24), linked, N-acetylglucosamine substituted (EC 2.7.8.-), encoded by ERR1022383.contigs.RAST.CDS.4917 or ERR1022383.contigs.RAST.CDS.10383.
- Glycerol 3-phosphate + Stearoyl-CoA (n-C18:0CoA) -> 1-octadecanoyl-sn-glycerol 3-phosphate + Coenzyme A in the cytosol. Stearoyl-glycerol-3-phosphate O-acyltransferase, encoded by (ERR1022383.contigs.RAST.CDS.14037 or ERR1022383.contigs.RAST.CDS.11767 or ERR1022383.contigs.RAST.CDS.5508 or ERR1022383.contigs.RAST.CDS.9032) and (ERR1022383.contigs.RAST.CDS.5335 or ERR1022383.contigs.RAST.CDS.11657 or ERR1022383.contigs.RAST.CDS.5517 or ERR1022383.contigs.RAST.CDS.6163).
- 1,2-Diacyl-sn-glycerol (dioctadecanoyl, n-C18:0) + UDPglucose -> proton + Monoglucosyl-1,2 distearoylglycerol + UDP in the cytosol. Stearoyl-UDP-glucosyltransferase monoglucosyl, encoded by ERR1022383.contigs.RAST.CDS.8732.
- Monoglucosyl-1,2 distearoylglycerol + UDPglucose -> Diglucosyl-1,2 distearoylglycerol + proton + UDP in the cytosol. Stearoyl-UDP-glucosyltransferase diglucosyl, encoded by ERR1022383.contigs.RAST.CDS.8732.
- 24 CDPglycerol + Diglucosyl-1,2 distearoylglycerol <-> 24 CMP + 24 proton + Stearoyllipoteichoic acid (n=24), linked, unsubstituted in the cytosol. stearoyl-lipoteichoic acid synthesis (n=24), linked, unsubstituted (EC 2.7.8.12), encoded by ERR1022383.contigs.RAST.CDS.15235 or ERR1022383.contigs.RAST.CDS.8783.
- Stearoyllipoteichoic acid (n=24), linked, unsubstituted + 24 UDP-N-acetyl-alpha-D-glucosamine(2-) <-> 24 proton + Stearoyllipoteichoic acid (n=24), linked, N-acetyl-D-glucosamine + 24 UDP in the cytosol. stearoyl-lipoteichoic acid synthesis (n=24), linked, N-acetylglucosamine substituted (EC 2.7.8.-), encoded by ERR1022383.contigs.RAST.CDS.10383 or ERR1022383.contigs.RAST.CDS.4917.
- Glycerol 3-phosphate + Tetradecanoyl-CoA (n-C14:0CoA) <-> 1-tetradecanoyl-sn-glycerol 3-phosphate + Coenzyme A in the cytosol. Tetradecanoyl-CoA(myristoyl)-glycerol-3-phosphate O-acyltransferase, encoded by (ERR1022383.contigs.RAST.CDS.5517 or ERR1022383.contigs.RAST.CDS.11657 or ERR1022383.contigs.RAST.CDS.5335 or ERR1022383.contigs.RAST.CDS.6163) and (ERR1022383.contigs.RAST.CDS.9032 or ERR1022383.contigs.RAST.CDS.5508 or ERR1022383.contigs.RAST.CDS.11767 or ERR1022383.contigs.RAST.CDS.14037).
- dTDP-4-dehydro-6-deoxy-alpha-D-glucose(2-) -> dTDP-4-dehydro-6-deoxy-L-mannose(2-) in the cytosol. DTDP-4-Dehydrorhamnose 3, 5-Epimerase (EC 5.1.3.13), encoded by ERR1022383.contigs.RAST.CDS.7320 or ERR1022383.contigs.RAST.CDS.10264 or ERR1022383.contigs.RAST.CDS.5448 or ERR1022383.contigs.RAST.CDS.8761 or ERR1022383.contigs.RAST.CDS.2923 or ERR1022383.contigs.RAST.CDS.6845.
- 24 CDPglycerol + Diglucosyl-1,2 dianteisopentadecanoylglycerol <-> Anteisopentadecanoyllipoteichoic acid (n=24), linked, unsubstituted + 24 CMP + 24 proton in the cytosol. anteisopentadecanoyl-lipoteichoic acid synthesis (n=24), linked, unsubstituted (EC 2.7.8.12), encoded by ERR1022383.contigs.RAST.CDS.15235 or ERR1022383.contigs.RAST.CDS.8783.
- Anteisopentadecanoyllipoteichoic acid (n=24), linked, unsubstituted + 24 UDP-N-acetyl-alpha-D-glucosamine(2-) <-> Anteisopentadecanoyllipoteichoic acid (n=24), linked, N-acetyl-D-glucosamine + 24 proton + 24 UDP in the cytosol. anteisopentadecanoyl-lipoteichoic acid synthesis (n=24), linked, N-acetylglucosamine substituted (EC 2.7.8.-), encoded by ERR1022383.contigs.RAST.CDS.10383 or ERR1022383.contigs.RAST.CDS.4917.
- 24 CDPglycerol + Diglucosyl-1,2 dianteisoheptadecanoylglycerol <-> Anteisoheptadecanoyllipoteichoic acid (n=24), linked, unsubstituted + 24 CMP + 24 proton in the cytosol. anteisoheptadecanoyl-lipoteichoic acid synthesis (n=24), linked, unsubstituted (EC 2.7.8.12), encoded by ERR1022383.contigs.RAST.CDS.8783 or ERR1022383.contigs.RAST.CDS.15235.
- Anteisoheptadecanoyllipoteichoic acid (n=24), linked, unsubstituted + 24 UDP-N-acetyl-alpha-D-glucosamine(2-) <-> Anteisoheptadecanoyllipoteichoic acid (n=24), linked, N-acetyl-D-glucosamine + 24 proton + 24 UDP in the cytosol. anteisoheptadecanoyl-lipoteichoic acid synthesis (n=24), linked, N-acetylglucosamine substituted (EC 2.7.8.-), encoded by ERR1022383.contigs.RAST.CDS.10383 or ERR1022383.contigs.RAST.CDS.4917.
- proton + Nicotinamide adenine dinucleotide phosphate - reduced + UDP-N-acetyl-3-O-(1-carboxyvinyl)-D-glucosamine -> Nicotinamide adenine dinucleotide phosphate + UDP-N-acetylmuramate in the cytosol. UDP-N-acetylenolpyruvoylglucosamine reductase (EC 1.1.1.158), encoded by ERR1022383.contigs.RAST.CDS.14641 or ERR1022383.contigs.RAST.CDS.15168 or ERR1022383.contigs.RAST.CDS.226 or ERR1022383.contigs.RAST.CDS.2995 or ERR1022383.contigs.RAST.CDS.2953.
- L-alanine + ATP + UDP-N-acetylmuramate -> ADP + proton + hydrogenphosphate + UDP-N-acetylmuramoyl-L-alanine in the cytosol. UDP-N-acetylmuramoyl-L-alanine synthetase (EC 6.3.2.8), encoded by ERR1022383.contigs.RAST.CDS.12800 or ERR1022383.contigs.RAST.CDS.4949 or ERR1022383.contigs.RAST.CDS.6900 or ERR1022383.contigs.RAST.CDS.16215 or ERR1022383.contigs.RAST.CDS.735.
- ATP + D-Glutamate + UDP-N-acetylmuramoyl-L-alanine -> ADP + proton + hydrogenphosphate + UDP-N-acetylmuramoyl-L-alanyl-D-glutamate in the cytosol. UDP-N-acetylmuramoyl-L-alanyl-D-glutamate synthetase (EC 6.3.2.9), encoded by ERR1022383.contigs.RAST.CDS.6071 or ERR1022383.contigs.RAST.CDS.7516 or ERR1022383.contigs.RAST.CDS.7264 or ERR1022383.contigs.RAST.CDS.16212 or ERR1022383.contigs.RAST.CDS.11603 or ERR1022383.contigs.RAST.CDS.6427 or ERR1022383.contigs.RAST.CDS.10285.
- meso-2,6-Diaminoheptanedioate + ATP + UDP-N-acetylmuramoyl-L-alanyl-D-glutamate -> ADP + proton + hydrogenphosphate + UDP-N-acetylmuramoyl-L-alanyl-D-gamma-glutamyl-meso-2,6-diaminopimelate in the cytosol. UDP-N-acetylmuramoyl-L-alanyl-D-glutamyl-meso-2,6-diaminopimelate synthetase (EC 6.3.2.13), encoded by ERR1022383.contigs.RAST.CDS.1177 or ERR1022383.contigs.RAST.CDS.6999 or ERR1022383.contigs.RAST.CDS.4296 or ERR1022383.contigs.RAST.CDS.931 or ERR1022383.contigs.RAST.CDS.14179 or ERR1022383.contigs.RAST.CDS.16210.
- D-Alanyl-D-alanine + ATP + UDP-N-acetylmuramoyl-L-alanyl-D-gamma-glutamyl-meso-2,6-diaminopimelate -> ADP + proton + hydrogenphosphate + UDP-N-acetylmuramoyl-L-alanyl-D-glutamyl-meso-2,6-diaminopimeloyl-D-alanyl-D-alanine in the cytosol. UDP-N-acetylmuramoyl-L-alanyl-D-glutamyl-meso-2,6-diaminopimeloyl-D-alanyl-D-alanine synthetase (EC 6.3.2.15), no gene assigned.
- Farnesyl diphosphate + 8 Isopentenyl diphosphate -> 8 Diphosphate + Undecaprenyl diphosphate in the cytosol. Undecaprenyl diphosphate synthase (EC 2.5.1.31), encoded by ERR1022383.contigs.RAST.CDS.16070 or ERR1022383.contigs.RAST.CDS.1121 or ERR1022383.contigs.RAST.CDS.11554 or ERR1022383.contigs.RAST.CDS.6865 or ERR1022383.contigs.RAST.CDS.12543 or ERR1022383.contigs.RAST.CDS.5278.
- 2-Octaprenyl-6-methoxy-1,4-benzoquinone + S-Adenosyl-L-methionine -> 2-Octaprenyl-3-methyl-6-methoxy-1,4-benzoquinone + S-Adenosyl-L-homocysteine + proton in the cytosol. URFGTT (EC 2.1.1.-), encoded by ERR1022383.contigs.RAST.CDS.6889.

Genes: ERR1022383.contigs.RAST.CDS.4917, ERR1022383.contigs.RAST.CDS.10383, ERR1022383.contigs.RAST.CDS.14266, ERR1022383.contigs.RAST.CDS.12653, ERR1022383.contigs.RAST.CDS.15235, ERR1022383.contigs.RAST.CDS.8783, ERR1022383.contigs.RAST.CDS.11564, ERR1022383.contigs.RAST.CDS.11565, ERR1022383.contigs.RAST.CDS.7996, ERR1022383.contigs.RAST.CDS.6388, ERR1022383.contigs.RAST.CDS.8390, ERR1022383.contigs.RAST.CDS.1747, ERR1022383.contigs.RAST.CDS.8950, ERR1022383.contigs.RAST.CDS.12955, ERR1022383.contigs.RAST.CDS.15494, ERR1022383.contigs.RAST.CDS.5208, ERR1022383.contigs.RAST.CDS.9186, ERR1022383.contigs.RAST.CDS.14037, ERR1022383.contigs.RAST.CDS.11767, ERR1022383.contigs.RAST.CDS.5508, ERR1022383.contigs.RAST.CDS.9032, ERR1022383.contigs.RAST.CDS.11657, ERR1022383.contigs.RAST.CDS.5517, ERR1022383.contigs.RAST.CDS.5335, ERR1022383.contigs.RAST.CDS.6163, ERR1022383.contigs.RAST.CDS.8732, ERR1022383.contigs.RAST.CDS.4294, ERR1022383.contigs.RAST.CDS.6428, ERR1022383.contigs.RAST.CDS.7265, ERR1022383.contigs.RAST.CDS.11602, ERR1022383.contigs.RAST.CDS.16211, ERR1022383.contigs.RAST.CDS.7515, ERR1022383.contigs.RAST.CDS.13246, ERR1022383.contigs.RAST.CDS.1146, ERR1022383.contigs.RAST.CDS.14638, ERR1022383.contigs.RAST.CDS.13232, ERR1022383.contigs.RAST.CDS.1903, ERR1022383.contigs.RAST.CDS.14634, ERR1022383.contigs.RAST.CDS.3052, ERR1022383.contigs.RAST.CDS.11955, ERR1022383.contigs.RAST.CDS.12196, ERR1022383.contigs.RAST.CDS.708, ERR1022383.contigs.RAST.CDS.13560, ERR1022383.contigs.RAST.CDS.7007, ERR1022383.contigs.RAST.CDS.1544, ERR1022383.contigs.RAST.CDS.7320, ERR1022383.contigs.RAST.CDS.10264, ERR1022383.contigs.RAST.CDS.5448, ERR1022383.contigs.RAST.CDS.8761, ERR1022383.contigs.RAST.CDS.2923, ERR1022383.contigs.RAST.CDS.6845, ERR1022383.contigs.RAST.CDS.8776, ERR1022383.contigs.RAST.CDS.1018, ERR1022383.contigs.RAST.CDS.7328, ERR1022383.contigs.RAST.CDS.6285, ERR1022383.contigs.RAST.CDS.2665, ERR1022383.contigs.RAST.CDS.6843, ERR1022383.contigs.RAST.CDS.6844, ERR1022383.contigs.RAST.CDS.12656, ERR1022383.contigs.RAST.CDS.6514, ERR1022383.contigs.RAST.CDS.1177, ERR1022383.contigs.RAST.CDS.6999, ERR1022383.contigs.RAST.CDS.4296, ERR1022383.contigs.RAST.CDS.931, ERR1022383.contigs.RAST.CDS.14179, ERR1022383.contigs.RAST.CDS.16210, ERR1022383.contigs.RAST.CDS.2417, ERR1022383.contigs.RAST.CDS.10283, ERR1022383.contigs.RAST.CDS.5022, ERR1022383.contigs.RAST.CDS.11932, ERR1022383.contigs.RAST.CDS.16214, ERR1022383.contigs.RAST.CDS.7228, ERR1022383.contigs.RAST.CDS.10987, ERR1022383.contigs.RAST.CDS.6071, ERR1022383.contigs.RAST.CDS.7516, ERR1022383.contigs.RAST.CDS.7264, ERR1022383.contigs.RAST.CDS.16212, ERR1022383.contigs.RAST.CDS.11603, ERR1022383.contigs.RAST.CDS.6427, ERR1022383.contigs.RAST.CDS.10285, ERR1022383.contigs.RAST.CDS.12800, ERR1022383.contigs.RAST.CDS.4949, ERR1022383.contigs.RAST.CDS.6900, ERR1022383.contigs.RAST.CDS.16215, ERR1022383.contigs.RAST.CDS.735, ERR1022383.contigs.RAST.CDS.14641, ERR1022383.contigs.RAST.CDS.15168, ERR1022383.contigs.RAST.CDS.226, ERR1022383.contigs.RAST.CDS.2995, ERR1022383.contigs.RAST.CDS.2953, ERR1022383.contigs.RAST.CDS.5168, ERR1022383.contigs.RAST.CDS.3342, ERR1022383.contigs.RAST.CDS.5831, ERR1022383.contigs.RAST.CDS.12367, ERR1022383.contigs.RAST.CDS.6687, ERR1022383.contigs.RAST.CDS.16070, ERR1022383.contigs.RAST.CDS.1121, ERR1022383.contigs.RAST.CDS.11554, ERR1022383.contigs.RAST.CDS.6865, ERR1022383.contigs.RAST.CDS.12543, ERR1022383.contigs.RAST.CDS.5278, ERR1022383.contigs.RAST.CDS.6889